A KEGG organism pathway
Organism: Falco rusticolus (gyrfalcon) (Eukaryotes > Animals > Birds > Falconiformes)
Genes are placed on KEGG's reference pathway by orthology. The organism may not use every step.
Only part of this genome's gene assignments is listed here.

## Reaction sequence 1 (genes listed for only part of it)
1) [Protein]-L-serine + UDP-N-acetyl-D-galactosamine => Tn antigen. Reaction R05907.
2) Tn antigen => Thomsen-Friedenreich antigen. UDP-D-galactose + Tn antigen <=> UDP + Thomsen-Friedenreich antigen (R05908, EC 2.4.1.122). Catalysed by glycoprotein-N-acetylgalactosamine 3-beta-galactosyltransferase: C1GALT1 (119146822).
3) Thomsen-Friedenreich antigen => (Gal)1 (GalNAc)1 (GlcNAc)1 (Ser/Thr)1. UDP-N-acetyl-D-glucosamine + Thomsen-Friedenreich antigen <=> UDP + G00025 (R05912, EC 2.4.1.102). Catalysed by beta-1,3-galactosyl-O-glycosyl-glycoprotein beta-1,6-N-acetylglucosaminyltransferase: GCNT1 (119141679); N-acetylglucosaminyltransferase 3, mucin type: GCNT3 (119150657); beta-1,6-N-acetylglucosaminyltransferase 4: GCNT4 (119141178).
4) From the product of step 1: Tn antigen => (GalNAc)1 (GlcNAc)1 (Ser/Thr)1. Reaction R05909.
5) (GalNAc)1 (GlcNAc)1 (Ser/Thr)1 => (GalNAc)1 (GlcNAc)2 (Ser/Thr)1. UDP-N-acetyl-D-glucosamine + G00028 <=> UDP + G00029 (R05915, EC 2.4.1.148). Catalysed by N-acetylglucosaminyltransferase 3, mucin type: GCNT3.
6) From the product of step 1: Tn antigen => (GalNAc)1 (GlcNAc)1 (Ser/Thr)1. UDP-N-acetyl-D-glucosamine + Tn antigen <=> UDP + G00031 (R05910, EC 2.4.1.102). Catalysed by beta-1,3-galactosyl-O-glycosyl-glycoprotein beta-1,6-N-acetylglucosaminyltransferase: GCNT1.

## Further reactions
* Thomsen-Friedenreich antigen => Sialyl T antigen. CMP-N-acetylneuraminate + Thomsen-Friedenreich antigen <=> CMP + Sialyl T antigen (R05913, EC 2.4.3.4). Catalysed by beta-galactoside alpha-2,3-sialyltransferase (sialyltransferase 4B): ST3GAL2 (119157932).
* Sialyl T antigen => (Gal)1 (GalNAc)1 (Neu5Ac)2 (Ser/Thr)1. CMP-N-acetylneuraminate + Sialyl T antigen <=> CMP + G00027 (R05914, EC 2.4.3.7). Catalysed by N-acetylgalactosaminide alpha-2,6-sialyltransferase (sialyltransferase 7D): ST6GALNAC4 (119153422).
* (GalNAc)1 (GlcNAc)1 (Ser/Thr)1 => (Gal)1 (GalNAc)1 (GlcNAc)1 (Ser/Thr)1. UDP-D-galactose + G00031 <=> UDP + G00032 (R07628, EC 2.4.1.-). Catalysed by beta-1,4-galactosyltransferase 5: B4GALT5 (119154639).

Name of this pathway: Mucin type O-glycan biosynthesis - Falco rusticolus (gyrfalcon)
KEGG pathway frs00512
Class: Metabolism > Glycan biosynthesis and metabolism
